L-methionine biosynthesis via salvage pathway in Photobacterium chitinilyticum

Class: Amino-acid biosynthesis. Proteins placed by automatic annotation (unreviewed entries).

Sub-pathway: S-methyl-5-thio-alpha-D-ribose 1-phosphate from S-methyl-5'-thioadenosine (hydrolase route)
Step 1 of 2: adenosylhomocysteine nucleosidase (EC 3.2.2.9); methylthioadenosine nucleosidase (EC 3.2.2.16). Genes: mtnN (EDI28_18470, A0A444JM81)
  S-methyl-5'-thioadenosine + H2O = 5-(methylsulfanyl)-D-ribose + adenine [RHEA:13617]
  5'-deoxyadenosine + H2O = 5-deoxy-D-ribose + adenine [RHEA:29859]
  S-adenosyl-L-homocysteine + H2O = S-(5-deoxy-D-ribos-5-yl)-L-homocysteine + adenine [RHEA:17805]
